A KEGG organism pathway
Organism: Lysinibacillus fusiformis (Prokaryotes > Bacteria > Bacilli > Lysinibacillus)
The steps and any description are KEGG's general ones. This genome's genes are matched to them by orthology.

Reaction sequence 1 (genes listed for only part of it):
1) Pyruvate => (R)-2-Methylmalate. Reaction R07399. No gene is listed for this step.
2) (R)-2-Methylmalate <=> 2-Methylmaleate. (R)-2-Methylmalate <=> 2-Methylmaleate + H2O (R03896, EC 4.2.1.35). Catalysed by 3-isopropylmalate/(R)-2-methylmalate dehydratase large subunit: HR49_09590; 3-isopropylmalate/(R)-2-methylmalate dehydratase small subunit: HR49_09595.
3) 2-Methylmaleate <=> D-erythro-3-Methylmalate. 2-Methylmaleate + H2O <=> D-erythro-3-Methylmalate (R03898, EC 4.2.1.35). Catalysed by 3-isopropylmalate/(R)-2-methylmalate dehydratase large subunit: HR49_09590; 3-isopropylmalate/(R)-2-methylmalate dehydratase small subunit: HR49_09595.
4) D-erythro-3-Methylmalate <=> 2-Oxobutanoate. 2-Oxobutanoate + CO2 + NADH + H+ <=> D-erythro-3-Methylmalate + NAD+ (R00994, EC 1.1.1.85). Catalysed by 3-isopropylmalate dehydrogenase: HR49_09585.

Further reactions:
* Pyruvate => (S)-2-Acetolactate. (S)-2-Acetolactate + CO2 <=> 2 Pyruvate (R00226, EC 2.2.1.6). Catalysed by acetolactate synthase I/II/III large subunit: HR49_09565, HR49_00325; acetolactate synthase I/III small subunit: HR49_09570.
* Itaconate <=> Itaconyl-CoA. ATP + Itaconate + CoA <=> ADP + Orthophosphate + Itaconyl-CoA (R02404, EC 6.2.1.5). Catalysed by succinyl-CoA synthetase alpha subunit: HR49_18580; succinyl-CoA synthetase beta subunit: sucC (HR49_18585).

The pathway described above: C5-Branched dibasic acid metabolism - Lysinibacillus fusiformis
KEGG pathway lfu00660
Class: Metabolism > Carbohydrate metabolism
